Organism: Lentzea xinjiangensis. Proteins placed by automatic annotation (unreviewed entries).

Sub-pathway: spermidine from putrescine
Step 1 of 1: spermidine synthase (EC 2.5.1.16). Genes: speE (SAMN05216188_103197, A0A1H9GFJ6)
  S-adenosyl 3-(methylsulfanyl)propylamine + putrescine = S-methyl-5'-thioadenosine + spermidine + H(+) [RHEA:12721]

Pathway: spermidine biosynthesis (amine and polyamine biosynthesis) in Lentzea xinjiangensis.
